# Cobalamin transport and metabolism - Cebidichthys violaceus (monkeyface prickleback)
KEGG pathway cve04980
Organism: Cebidichthys violaceus (monkeyface prickleback) (Eukaryotes > Animals > Fishes > other Teleostei)
Derived from the reference map by orthology, which does not show that the pathway is active here.
Class: Organismal Systems > Digestive system

[Interactions and regulation (reference wiring, genes placed by orthology)]
* znf143b binds hcfc1a.
* znf143b is linked to thap11 (relation type not given).
* hcfc1a induces expression of mmachc.
* mmab activates Cob(II)alamin by binding.
* Cobamide coenzyme binds mmaa.
* tcn2 binds Cyanocobalamin/Methylcobalamin/Cobamide coenzyme.
* tcn2 dissociates from Cyanocobalamin/Methylcobalamin/Cobamide coenzyme.
* Hydroxocobalamin/Cyanocobalamin/Methylcobalamin activates mmachc by binding.
* Cob(II)alamin binds mmadhca/mmadhcb.
* Cob(II)alamin activates mmadhca/mmadhcb by binding.
* mmadhca/mmadhcb changes state to Cob(II)alamin.
* [Methionine synthase]-cob(II)alamin activates mtrr by binding.

[Genes]
* mtrr (137871820): (RefSeq) methionine synthase reductase isoform X1 [K00597; EC 1.16.1.8]
* mmab (137867362): (RefSeq) corrinoid adenosyltransferase MMAB [K00798; EC 2.5.1.17]
* abcd4 (137882272): (RefSeq) lysosomal cobalamin transporter ABCD4 isoform X1 [K05678; EC 7.6.2.8]
* mmaa (137885233): GTPase [K07588; EC 3.6.5.-]
* prdx1 (137866028): (RefSeq) peroxiredoxin-1 [K13279; EC 1.11.1.24]
* prdx2 (137886485): (RefSeq) peroxiredoxin-2 [K13279; EC 1.11.1.24]
* lmbrd1 (137881935): LMBR1 domain-containing protein 1 [K14617]
* mmachc (137866478): (RefSeq) cyanocobalamin reductase \/ alkylcobalamin dealkylase [K14618; EC 1.16.1.6, 2.5.1.151]
* tcn2 (137866930): transcobalamin-2 [K14619]
* hcfc1a (137879344): host cell factor 1 [K14966]
* znf143b (137881143): zinc finger protein 143/76 [K20828]
* thap11 (137887810): THAP domain-containing protein 11 [K23211]
* mmadhca (137879135): cobalamin trafficking protein CblD [K26006]
* mmadhcb (137883627): cobalamin trafficking protein CblD [K26006]
